Pathway: Vitamin B6 metabolism - Rhizobium sullae
KEGG pathway rsul00750
Organism: Rhizobium sullae (Prokaryotes > Bacteria > Alphaproteobacteria > Rhizobium)
The steps and any description are KEGG's general ones. This genome's genes are matched to them by orthology.
Class: Metabolism > Metabolism of cofactors and vitamins

[Pyridoxal phosphate biosynthesis, erythrose-4P => pyridoxal-P (module M00124, partly present)]
Step 1: D-Erythrose 4-phosphate <=> 4-Phospho-D-erythronate. Reaction R01825. No gene is listed for this step.
Step 2: 4-Phospho-D-erythronate <=> 2-Oxo-3-hydroxy-4-phosphobutanoate. Reaction R04210. No gene is listed for this step.
Step 3: 2-Oxo-3-hydroxy-4-phosphobutanoate <=> O-Phospho-4-hydroxy-L-threonine. O-Phospho-4-hydroxy-L-threonine + 2-Oxoglutarate <=> 2-Oxo-3-hydroxy-4-phosphobutanoate + L-Glutamate (R05085, EC 2.6.1.52). Catalysed by phosphoserine aminotransferase: N2599_14230.
Step 4: O-Phospho-4-hydroxy-L-threonine => 2-Amino-3-oxo-4-phosphonooxybutyrate. O-Phospho-4-hydroxy-L-threonine + NAD+ <=> 2-Amino-3-oxo-4-phosphonooxybutyrate + NADH + H+ (R05681, EC 1.1.1.262). Catalysed by 4-hydroxythreonine-4-phosphate dehydrogenase: pdxA (N2599_04535), N2599_22020.
Step 5: 2-Amino-3-oxo-4-phosphonooxybutyrate => 3-Amino-2-oxopropyl phosphate. 2-Amino-3-oxo-4-phosphonooxybutyrate <=> 3-Amino-2-oxopropyl phosphate + CO2 (R07406, EC 1.1.1.262). Catalysed by 4-hydroxythreonine-4-phosphate dehydrogenase: pdxA, N2599_22020.
Step 6: 3-Amino-2-oxopropyl phosphate => Pyridoxine phosphate. 3-Amino-2-oxopropyl phosphate + 1-Deoxy-D-xylulose 5-phosphate <=> Pyridoxine phosphate + Orthophosphate + 2 H2O (R05838, EC 2.6.99.2). Catalysed by pyridoxine 5-phosphate synthase: N2599_06290.
Step 7: Pyridoxine phosphate => Pyridoxal phosphate. Pyridoxine phosphate + Oxygen <=> Hydrogen peroxide + Pyridoxal phosphate (R00278, EC 1.4.3.5). Catalysed by pyridoxamine 5'-phosphate oxidase: pdxH (N2599_02605).

[Further reactions]
* O-Phospho-4-hydroxy-L-threonine => 4-Hydroxy-L-threonine. O-Phospho-4-hydroxy-L-threonine + H2O <=> 4-Hydroxy-L-threonine + Orthophosphate (R05086, EC 4.2.3.1). Catalysed by threonine synthase: thrC (N2599_02815).
* Pyridoxine <=> Pyridoxal. Pyridoxine + NADP+ <=> Pyridoxal + NADPH + H+ (R01708, EC 1.1.1.65). Catalysed by pyridoxine 4-dehydrogenase: N2599_04710.
* Pyridoxal => Pyridoxal phosphate. ATP + Pyridoxal <=> ADP + Pyridoxal phosphate (R00174, EC 2.7.1.35). Catalysed by pyridoxine kinase: pdxY (N2599_17940).
* Pyridoxine <=> Pyridoxal. Pyridoxine + Oxygen <=> Pyridoxal + Hydrogen peroxide (R01711, EC 1.4.3.5). Catalysed by pyridoxamine 5'-phosphate oxidase: pdxH.
* Pyridoxine => Pyridoxine phosphate. ATP + Pyridoxine <=> ADP + Pyridoxine phosphate (R01909, EC 2.7.1.35). Catalysed by pyridoxine kinase: pdxY.
* Pyridoxamine phosphate => Pyridoxal phosphate. Pyridoxamine phosphate + H2O + Oxygen <=> Pyridoxal phosphate + Ammonia + Hydrogen peroxide (R00277, EC 1.4.3.5). Catalysed by pyridoxamine 5'-phosphate oxidase: pdxH.
* Pyridoxamine <=> Pyridoxal. Pyridoxamine + H2O + Oxygen <=> Pyridoxal + Ammonia + Hydrogen peroxide (R01710, EC 1.4.3.5). Catalysed by pyridoxamine 5'-phosphate oxidase: pdxH.
* Pyridoxamine => Pyridoxamine phosphate. ATP + Pyridoxamine <=> ADP + Pyridoxamine phosphate (R02493, EC 2.7.1.35). Catalysed by pyridoxine kinase: pdxY.
